AGORA2 Hafnia alvei ERR2221402: Purine synthesis
Organism: Hafnia alvei ERR2221402
13 reactions and 12 genes.
Reactions are grouped by the subsystem they have in other AGORA2 strains.

1. adenylsuccinate lyase, EC 4.3.2.2
   N6-(1,2-Dicarboxyethyl)-AMP <=> AMP + Fumarate  (cytoplasm)
   Genes: ERR2221402.contigs.RAST.CDS.4272

2. adenylosuccinate lyase, EC 4.3.2.2
   (S)-2-[5-Amino-1-(5-phospho-D-ribosyl)imidazole-4-carboxamido]succinate <=> 5-Amino-1-(5-Phospho-D-ribosyl)imidazole-4-carboxamide + Fumarate  (cytoplasm)
   Genes: ERR2221402.contigs.RAST.CDS.4272

3. Phosphoribosylaminoimidazolecarboxamide Formyltransferase, EC 2.1.2.3
   10-Formyltetrahydrofolate + 5-Amino-1-(5-Phospho-D-ribosyl)imidazole-4-carboxamide <=> 5-Formamido-1-(5-phospho-D-ribosyl)imidazole-4-carboxamide + 5,6,7,8-Tetrahydrofolate  (cytoplasm)
   Genes: ERR2221402.contigs.RAST.CDS.93 and ERR2221402.contigs.RAST.CDS.93

4. IMP Cyclohydrolase, EC 2.1.2.3, 3.5.4.10
   Water + IMP <=> 5-Formamido-1-(5-phospho-D-ribosyl)imidazole-4-carboxamide  (cytoplasm)
   Genes: ERR2221402.contigs.RAST.CDS.93 and ERR2221402.contigs.RAST.CDS.93

5. Glutamine Phosphoribosyldiphosphate Amidotransferase, EC 2.4.2.14
   L-glutamine + Water + 5-Phospho-alpha-D-ribose 1-diphosphate => L-glutamate + Diphosphate + 5-Phospho-beta-D-ribosylamine  (cytoplasm)
   Genes: ERR2221402.contigs.RAST.CDS.430

6. phosphoribosylglycinamide synthetase, EC 6.3.4.13
   ATP + Glycine + 5-Phospho-beta-D-ribosylamine => ADP + N1-(5-Phospho-D-ribosyl)glycinamide + proton + hydrogenphosphate  (cytoplasm)
   Genes: ERR2221402.contigs.RAST.CDS.94

7. phosphoribosylglycinamide formyltransferase, irreversible, EC 2.1.2.2
   10-Formyltetrahydrofolate + N1-(5-Phospho-D-ribosyl)glycinamide => N2-Formyl-N1-(5-phospho-D-ribosyl)glycinamide + proton + 5,6,7,8-Tetrahydrofolate  (cytoplasm)
   Genes: ERR2221402.contigs.RAST.CDS.4468

8. Phosphoribosylformylglycinamidine Synthase, EC 6.3.5.3
   ATP + N2-Formyl-N1-(5-phospho-D-ribosyl)glycinamide + L-glutamine + Water => ADP + 2-(Formamido)-N1-(5-phospho-D-ribosyl)acetamidine + L-glutamate + proton + hydrogenphosphate  (cytoplasm)
   Genes: ERR2221402.contigs.RAST.CDS.729 and unknown gene and ERR2221402.contigs.RAST.CDS.729

9. phosphoribosylaminoimidazole synthase, EC 6.3.3.1
   ATP + 2-(Formamido)-N1-(5-phospho-D-ribosyl)acetamidine => ADP + 5-amino-1-(5-phospho-D-ribosyl)imidazole + 2 proton + hydrogenphosphate  (cytoplasm)
   Genes: ERR2221402.contigs.RAST.CDS.4469

10. Phosphoribosylaminoimidazole carboxylase, EC 4.1.1.21
   5-amino-1-(5-phospho-D-ribosyl)imidazole + ATP + Bicarbonate => 5-amino-1-(5-phospho-D-ribosyl)imidazole-4-carboxylate + ADP + proton + hydrogenphosphate  (cytoplasm)
   Genes: ERR2221402.contigs.RAST.CDS.3477 and ERR2221402.contigs.RAST.CDS.3478

11. phosphoribosylaminoimidazolesuccinocarboxamide synthase, EC 6.3.2.6
   5-amino-1-(5-phospho-D-ribosyl)imidazole-4-carboxylate + L-aspartate + ATP => (S)-2-[5-Amino-1-(5-phospho-D-ribosyl)imidazole-4-carboxamido]succinate + ADP + proton + hydrogenphosphate  (cytoplasm)
   Genes: ERR2221402.contigs.RAST.CDS.4559

12. GAR transformylase-T, EC 2.1.2.-
   ATP + Formate + N1-(5-Phospho-D-ribosyl)glycinamide => ADP + N2-Formyl-N1-(5-phospho-D-ribosyl)glycinamide + proton + hydrogenphosphate  (cytoplasm)
   Genes: ERR2221402.contigs.RAST.CDS.1405

13. Insosine Kinase, EC 2.7.1.73
   ATP + Inosine => ADP + proton + IMP  (cytoplasm)
   Genes: ERR2221402.contigs.RAST.CDS.3270

Genes: ERR2221402.contigs.RAST.CDS.4272, ERR2221402.contigs.RAST.CDS.93, ERR2221402.contigs.RAST.CDS.3477, ERR2221402.contigs.RAST.CDS.3478, ERR2221402.contigs.RAST.CDS.4468, ERR2221402.contigs.RAST.CDS.1405, ERR2221402.contigs.RAST.CDS.430, ERR2221402.contigs.RAST.CDS.3270, ERR2221402.contigs.RAST.CDS.94, ERR2221402.contigs.RAST.CDS.4469, ERR2221402.contigs.RAST.CDS.4559, ERR2221402.contigs.RAST.CDS.729